Pathway: Thiamine metabolism - Bartonella apis
KEGG pathway bapi00730
Organism: Bartonella apis (Prokaryotes > Bacteria > Alphaproteobacteria > Bartonella)
Derived from the reference map by orthology, which does not show that the pathway is active here.
Class: Metabolism > Metabolism of cofactors and vitamins

## Thiamine salvage pathway, HMP/HET => TMP (module M00899, complete in this genome)
1. 5-(2-Hydroxyethyl)-4-methylthiazole => 4-Methyl-5-(2-phosphooxyethyl)thiazole. ATP + 5-(2-Hydroxyethyl)-4-methylthiazole <=> ADP + 4-Methyl-5-(2-phosphooxyethyl)thiazole (R04448, EC 2.7.1.50). Catalysed by hydroxyethylthiazole kinase: BBC0122_013080.
2. New starting compound: 4-Amino-5-hydroxymethyl-2-methylpyrimidine => 4-Amino-2-methyl-5-(phosphooxymethyl)pyrimidine. ATP + 4-Amino-5-hydroxymethyl-2-methylpyrimidine <=> ADP + 4-Amino-2-methyl-5-(phosphooxymethyl)pyrimidine (R03471, EC 2.7.1.49). Catalysed by hydroxymethylpyrimidine/phosphomethylpyrimidine kinase: BBC0122_007820, BBC0122_024100.
3. 4-Amino-2-methyl-5-(phosphooxymethyl)pyrimidine => 4-Amino-5-hydroxymethyl-2-methylpyrimidine diphosphate. ATP + 4-Amino-2-methyl-5-(phosphooxymethyl)pyrimidine <=> ADP + 4-Amino-5-hydroxymethyl-2-methylpyrimidine diphosphate (R04509, EC 2.7.4.7). Catalysed by hydroxymethylpyrimidine/phosphomethylpyrimidine kinase: BBC0122_007820, BBC0122_024100.
4. 4-Amino-5-hydroxymethyl-2-methylpyrimidine diphosphate + 4-Methyl-5-(2-phosphooxyethyl)thiazole => Thiamin monophosphate. 4-Amino-5-hydroxymethyl-2-methylpyrimidine diphosphate + 4-Methyl-5-(2-phosphooxyethyl)thiazole <=> Diphosphate + Thiamin monophosphate (R03223, EC 2.5.1.3). Catalysed by thiamine-phosphate pyrophosphorylase: BBC0122_007830, BBC0122_022680.

## Further reactions
* 1-Deoxy-D-xylulose 5-phosphate + Iminoglycine + Thiocarboxy-[sulfur-carrier protein] => 2-[(2R,5Z)-2-Carboxy-4-methylthiazol-5(2H)-ylidene]ethyl phosphate. 1-Deoxy-D-xylulose 5-phosphate + Iminoglycine + Thiocarboxy-[sulfur-carrier protein] <=> 2-[(2R,5Z)-2-Carboxy-4-methylthiazol-5(2H)-ylidene]ethyl phosphate + Sulfur-carrier protein + 2 H2O (R10247, EC 2.8.1.10). Catalysed by thiazole synthase: BBC0122_007840.
* 4-Amino-5-hydroxymethyl-2-methylpyrimidine diphosphate + 2-(2-Carboxy-4-methylthiazol-5-yl)ethyl phosphate => Thiamin monophosphate. 4-Amino-5-hydroxymethyl-2-methylpyrimidine diphosphate + 2-(2-Carboxy-4-methylthiazol-5-yl)ethyl phosphate <=> Thiamin monophosphate + Diphosphate + CO2 (R10712, EC 2.5.1.3). Catalysed by thiamine-phosphate pyrophosphorylase: BBC0122_007830, BBC0122_022680.
* Glycine => Iminoglycine. Glycine + Oxygen <=> Iminoglycine + Hydrogen peroxide (R07463, EC 1.4.3.19). Catalysed by glycine oxidase: BBC0122_007860.
* Thiamine => Thiamin diphosphate. ATP + Thiamine <=> AMP + Thiamin diphosphate (R00619, EC 2.7.6.2). Catalysed by thiamine pyrophosphokinase: BBC0122_022890.
* Thiamin diphosphate => Thiamin triphosphate. Thiamin diphosphate + ADP <=> Thiamin triphosphate + AMP (R11319, EC 2.7.4.3). Catalysed by adenylate kinase: BBC0122_013900.
* Thiamine => 4-Amino-5-hydroxymethyl-2-methylpyrimidine + 5-(2-Hydroxyethyl)-4-methylthiazole. Thiamine + H2O <=> 4-Amino-5-hydroxymethyl-2-methylpyrimidine + 5-(2-Hydroxyethyl)-4-methylthiazole + H+ (R02133, EC 3.5.99.2). Catalysed by thiaminase (transcriptional activator TenA): BBC0122_000790.
* 4-Amino-5-aminomethyl-2-methylpyrimidine => 4-Amino-5-hydroxymethyl-2-methylpyrimidine. 4-Amino-5-aminomethyl-2-methylpyrimidine + H2O <=> 4-Amino-5-hydroxymethyl-2-methylpyrimidine + Ammonia (R09993, EC 3.5.99.2). Catalysed by thiaminase (transcriptional activator TenA): BBC0122_000790.
* D-Glyceraldehyde 3-phosphate + Pyruvate => 1-Deoxy-D-xylulose 5-phosphate. Pyruvate + D-Glyceraldehyde 3-phosphate <=> 1-Deoxy-D-xylulose 5-phosphate + CO2 (R05636, EC 2.2.1.7). Catalysed by 1-deoxy-D-xylulose-5-phosphate synthase: BBC0122_007090.
* [Enzyme]-cysteine + L-Cysteine => [Enzyme]-S-sulfanylcysteine. [Enzyme]-cysteine + L-Cysteine <=> [Enzyme]-S-sulfanylcysteine + L-Alanine (R07460, EC 2.8.1.7). Catalysed by cysteine desulfurase: BBC0122_011140.

## Compounds on the reference map, across all species
NAD+; Pyridoxal phosphate; Pyruvate; Glycine; Thiamin diphosphate; L-Tyrosine; L-Cysteine; D-Glyceraldehyde 3-phosphate; Thiamine; Thiamin monophosphate; 4-Amino-5-hydroxymethyl-2-methylpyrimidine; Thiamine acetic acid; Thiamin triphosphate; Aminoimidazole ribotide; 5-(2-Hydroxyethyl)-4-methylthiazole; 4-Methyl-5-(2-phosphooxyethyl)thiazole; 4-Amino-2-methyl-5-(phosphooxymethyl)pyrimidine; 4-Amino-5-hydroxymethyl-2-methylpyrimidine diphosphate; Thiamine aldehyde; 1-Deoxy-D-xylulose 5-phosphate; Iminoglycine; Sulfur-carrier protein; [Enzyme]-cysteine; [Enzyme]-S-sulfanylcysteine; Adenylyl-[sulfur-carrier protein]; Thiocarboxy-[sulfur-carrier protein]; N-Formyl-4-amino-5-aminomethyl-2-methylpyrimidine; 2-[(2R,5Z)-2-Carboxy-4-methylthiazol-5(2H)-ylidene]ethyl phosphate; 2-(2-Carboxy-4-methylthiazol-5-yl)ethyl phosphate; 4-Amino-5-aminomethyl-2-methylpyrimidine; ADP-5-ethyl-4-methylthiazole-2-carboxylate

## Modules complete in this genome
* Thiamine salvage pathway, HMP/HET => TMP (M00899)

## Related pathways
* Glycolysis / Gluconeogenesis; Purine metabolism; Glycine, serine and threonine metabolism; Cysteine and methionine metabolism; Phenylalanine, tyrosine and tryptophan biosynthesis; Vitamin B6 metabolism
